RACK1: predicted functional interactions
Reactome functional interaction network. Organism: Homo sapiens.

- RACK1 has a predicted functional interaction (classifier score) with ABCE1 (0.92), ATG5 (0.89), ATXN2 (0.89), CDK9 (0.89), COPS5 (0.89), CUL1 (0.89), DDX6 (0.89), DENR (0.89), DRG1 (0.89), EEF1A1 (0.98), EEF2 (0.98), EIF1 (0.89), EIF1AX (0.89), EIF2B2 (0.89), EIF2D (0.93), EIF2S1 (0.89), EIF2S2 (0.89), EIF2S3 (0.89), EIF3A (0.92), EIF3B (0.89), EIF3C (0.89), EIF3D (0.89), EIF3E (0.88), EIF3F (0.91), EIF3G (0.96), EIF3H (0.93), EIF3I (0.92), EIF3J (0.89), EIF4A1 (0.89), EIF4E (0.89), EIF4G1 (0.89), EIF5 (0.89), EIF5A (0.89), EIF5B (0.89), EIF6 (0.94), ETF1 (0.89), FAU (0.98), FZR1 (0.93), GSPT1 (0.89), HABP4 (0.92), HMGB2 (0.89), HSPA8 (0.89), HUWE1 (0.89), IGF2BP3 (0.89), INO80 (0.89), JUN (0.89), LARP1 (0.89), LARP4 (0.89), LARP4B (0.89), MCTS1 (0.89), MRPL47 (0.89), MRPS12 (1.00), NFX1 (0.89), NPM1 (0.92), PA2G4 (0.89), PABPC4 (0.89), PAK6 (0.89), PARK7 (0.91), PELO (0.89), POTEF (0.96), PPP1CC (0.89), PRKAA1 (0.89), PRKCA (0.89), PRKCB (0.94), PRKCE (0.89), RICTOR (0.89), RPL10 (0.98), RPL10A (0.98), RPL10L (0.96), RPL11 (1.00), RPL12 (0.98), RPL13 (0.99), RPL13A (0.97), RPL14 (1.00), RPL15 (0.98), RPL17 (0.99), RPL18 (0.99), RPL18A (0.97), RPL19 (0.99), RPL21 (0.98), RPL22 (0.95), RPL23 (0.98), RPL23A (0.97), RPL24 (1.00), RPL26 (0.97), RPL26L1 (0.93), RPL27 (0.97), RPL27A (0.99), RPL28 (0.97), RPL29 (1.00), RPL3 (0.99), RPL30 (0.99), RPL31 (0.99), RPL32 (1.00), RPL34 (0.97), RPL35 (0.99), RPL35A (0.99), RPL36 (0.99), RPL36A (0.97), RPL36AL (0.97), RPL37 (0.99), RPL37A (0.98), RPL38 (0.99), RPL39 (0.97), RPL39L (0.89), RPL4 (0.99), RPL41 (0.91), RPL5 (0.98), RPL6 (0.97), RPL7 (0.99), RPL7A (0.98), RPL8 (0.99), RPL9 (0.96), RPLP0 (0.98), RPLP0P6 (0.89), RPLP1 (0.94), RPLP2 (0.98), RPS10 (0.99), RPS11 (0.97), RPS13 (0.99), RPS14 (0.98), RPS15 (0.98), RPS15A (0.99), RPS16 (0.97), RPS17 (1.00), RPS18 (0.98), RPS19 (0.98), RPS2 (0.98), RPS20 (0.98), RPS21 (0.99), RPS23 (0.98), RPS24 (0.99), RPS25 (0.99), RPS26 (0.96), RPS26P11 (0.89), RPS27 (0.99), RPS27A (0.98), RPS27L (0.92), RPS28 (0.99), RPS29 (0.97), RPS3 (1.00), RPS3A (0.98), RPS4X (0.96), RPS4Y1 (0.96), RPS4Y2 (0.89), RPS5 (0.99), RPS6 (0.99), RPS7 (0.98), RPS8 (0.98), RPS9 (0.99).
- RACK1 has a predicted functional interaction (classifier score) with RPSA (0.99), RRP1B (0.89), SERBP1 (0.96), SMARCA2 (0.89), TXNIP (0.89), UBA52 (0.98), UNK (0.91), USP10 (0.89), ZC3H15 (0.89), ZNF598 (0.89), ZNF622 (0.89).